Organism: Utricularia gibba
Source: MapMan bin assignment (PLAZA 5.0)

Genes assigned to this bin (16):
unitig_37.g12546, unitig_32.g11868, unitig_61.g26480, unitig_749.g14339, unitig_26.g9514, unitig_32.g11867, unitig_747.g21353, unitig_22.g5341, unitig_748.g7695, unitig_699.g19797, unitig_26.g9290, unitig_0.g1448, unitig_52.g17609, unitig_21.g20886, unitig_27.g25089, unitig_0.g622

MapMan bin: Solute transport > carrier-mediated transport > TOC superfamily > sugar efflux transporter (SWEET)
Identifier: 24.2.6.1
Parent bin: Solute transport > carrier-mediated transport > TOC superfamily
